Organism: Microchloropsis gaditana. Proteins placed by automatic annotation (unreviewed entries).

Member: tRNA(Phe) 7-[(3-amino-3-carboxypropyl)-4-demethylwyosine(37)-N(4)]-methyltransferase (EC 2.1.1.282); tRNA(Phe) (4-demethylwyosine(37)-C(7)) aminocarboxypropyltransferase (EC 2.5.1.114). Genes: Naga_100053g26 (W7TAD8)
  4-demethyl-7-[(3S)-3-amino-3-carboxypropyl]wyosine(37) in tRNA(Phe) + S-adenosyl-L-methionine = 7-[(3S)-3-amino-3-carboxypropyl]wyosine(37) in tRNA(Phe) + S-adenosyl-L-homocysteine + H(+) [RHEA:36635]
  4-demethylwyosine(37) in tRNA(Phe) + S-adenosyl-L-methionine = 4-demethyl-7-[(3S)-3-amino-3-carboxypropyl]wyosine(37) in tRNA(Phe) + S-methyl-5'-thioadenosine + H(+) [RHEA:36355]

Pathway: wybutosine-tRNA(Phe) biosynthesis (trna modification) in Microchloropsis gaditana.
